A KEGG organism pathway
Organism: Dermacoccus abyssi (Prokaryotes > Bacteria > Actinomycetota > Dermacoccus)
The steps and any description are KEGG's general ones. This genome's genes are matched to them by orthology.

Reactions
* 7-Methyl-3-oxo-6-octenoyl-CoA => 5-Methylhex-4-enoyl-CoA. 7-Methyl-3-oxo-6-octenoyl-CoA + CoA <=> 5-Methylhex-4-enoyl-CoA + Acetyl-CoA (R08091, EC 2.3.1.16). Catalysed by acetyl-CoA acyltransferase: FV141_05875.
* (2E)-5-Methylhexa-2,4-dienoyl-CoA => 3-Hydroxy-5-methylhex-4-enoyl-CoA. (2E)-5-Methylhexa-2,4-dienoyl-CoA + H2O <=> 3-Hydroxy-5-methylhex-4-enoyl-CoA (R08093, EC 4.2.1.17). Catalysed by enoyl-CoA hydratase: FV141_04390.
* 5-Methyl-3-oxo-4-hexenoyl-CoA => 3-Methylcrotonyl-CoA. 5-Methyl-3-oxo-4-hexenoyl-CoA + CoA <=> 3-Methylcrotonyl-CoA + Acetyl-CoA (R08095, EC 2.3.1.16). Catalysed by acetyl-CoA acyltransferase: FV141_05875.
* cis-2-Methyl-5-isopropylhexa-2,5-dienoyl-CoA => 3-Hydroxy-2,6-dimethyl-5-methylene-heptanoyl-CoA. cis-2-Methyl-5-isopropylhexa-2,5-dienoyl-CoA + H2O <=> 3-Hydroxy-2,6-dimethyl-5-methylene-heptanoyl-CoA (R06411, EC 4.2.1.17). Catalysed by enoyl-CoA hydratase: FV141_04390.
* trans-2-Methyl-5-isopropylhexa-2,5-dienoyl-CoA => 3-Hydroxy-2,6-dimethyl-5-methylene-heptanoyl-CoA. trans-2-Methyl-5-isopropylhexa-2,5-dienoyl-CoA + H2O <=> 3-Hydroxy-2,6-dimethyl-5-methylene-heptanoyl-CoA (R06412, EC 4.2.1.17). Catalysed by enoyl-CoA hydratase: FV141_04390.

The pathway described above: Pinene, camphor and geraniol degradation - Dermacoccus abyssi
KEGG pathway day00907
Class: Metabolism > Metabolism of terpenoids and polyketides
